A KEGG organism pathway
Organism: Cellulomonas wangleii (Prokaryotes > Bacteria > Actinomycetota > Cellulomonas)
Projected from a reference pathway through KEGG orthologs, so not all of it need apply to this organism.

## Reactions
  1D-myo-Inositol 3-phosphate => myo-Inositol. 1D-myo-Inositol 3-phosphate + H2O <=> myo-Inositol + Orthophosphate (R01187, EC 3.1.3.25). Catalysed by myo-inositol-1(or 4)-monophosphatase: KG103_08565.
  Inositol 1-phosphate => myo-Inositol. Inositol 1-phosphate + H2O <=> myo-Inositol + Orthophosphate (R01185, EC 3.1.3.25). Catalysed by myo-inositol-1(or 4)-monophosphatase: KG103_08565.
  Glycerone phosphate => D-Glyceraldehyde 3-phosphate. D-Glyceraldehyde 3-phosphate <=> Glycerone phosphate (R01015, EC 5.3.1.1). Catalysed by triosephosphate isomerase (TIM): tpiA (KG103_09855).
  1D-myo-Inositol 3-phosphate => 1-Phosphatidyl-1D-myo-inositol 3-phosphate. 1D-myo-Inositol 3-phosphate + CDP-diacylglycerol <=> 1-Phosphatidyl-1D-myo-inositol 3-phosphate + CMP (R13328, EC 2.7.8.-). Catalysed by phosphatidylinositol phosphate synthase: KG103_09085.
  myo-Inositol 4-phosphate => myo-Inositol. myo-Inositol 4-phosphate + H2O <=> myo-Inositol + Orthophosphate (R01186, EC 3.1.3.25). Catalysed by myo-inositol-1(or 4)-monophosphatase: KG103_08565.
  D-Glucose 6-phosphate <=> 1D-myo-Inositol 3-phosphate (R07324, EC 5.5.1.4). Catalysed by myo-inositol-1-phosphate synthase: KG103_18575.

This pathway is Inositol phosphate metabolism - Cellulomonas wangleii.
KEGG pathway cwan00562
Class: Metabolism > Carbohydrate metabolism
